Organism: Mucilaginibacter psychrotolerans. Proteins placed by automatic annotation (unreviewed entries).

Member: tRNA (guanine(46)-N(7))-methyltransferase (EC 2.1.1.33). Genes: trmB (E2R66_22880, A0A4Y8S5G7)
  guanosine(46) in tRNA + S-adenosyl-L-methionine = N(7)-methylguanosine(46) in tRNA + S-adenosyl-L-homocysteine [RHEA:42708]

Pathway: N(7)-methylguanine-tRNA biosynthesis (trna modification) in Mucilaginibacter psychrotolerans.
